AGORA2 Enterococcus faecalis KB1: Glycerophospholipid metabolism (part 1 of 2)
Organism: Enterococcus faecalis KB1
151 reactions and 22 genes.

1. 14-methyl-hexa-decanoyl-ACP[acyl-carrier-protein] transferase (AIHPDCOATA), EC 2.3.1.180
   14-methyl-hexa-decanoyl-ACP + Coenzyme A <-> acyl carrier protein + fa12coa,Anteiso-C17:0 CoA Anteisoheptadecanoyl-CoA  (cytosol)
   Genes: Enterococcus_faecalis_KB1__.RAST.CDS.707

2. 2-methylbutanoyl-CoA[acyl-carrier-protein] transferase (2MBCOATA), EC 2.3.1.180
   2-methylbutanoyl-CoA(4-) + acyl carrier protein <-> 2-methylbutanoyl-ACP,2-methylbutyryl-ACP + Coenzyme A  (cytosol)
   Genes: Enterococcus_faecalis_KB1__.RAST.CDS.707

3. 12-methyl-tetra-decanoyl-ACP[acyl-carrier-protein] transferase (AIPDCOATA), EC 2.3.1.180
   12-methyl-tetra-decanoyl-ACP + Coenzyme A <-> acyl carrier protein + fa4coa,Anteiso-C15:0 CoA Anteisopentadecanoyl-CoA  (cytosol)
   Genes: Enterococcus_faecalis_KB1__.RAST.CDS.707

4. 2-methylpropionyl-CoA[acyl-carrier-protein] transferase (IBCOATA), EC 2.3.1.180
   acyl carrier protein + isobutyryl-CoA(4-) <-> 2-methylpropionyl-ACP,isobutyryl-ACP + Coenzyme A  (cytosol)
   Genes: Enterococcus_faecalis_KB1__.RAST.CDS.707

5. 14-methyl-pentadecanoyl-ACP[acyl-carrier-protein] transferase (IHDCOATA), EC 2.3.1.180
   14-methyl-pentadecanoyl-ACP + Coenzyme A <-> acyl carrier protein + fa6coa,Iso-C16:0 CoA Isohexadecanoyl-CoA  (cytosol)
   Genes: Enterococcus_faecalis_KB1__.RAST.CDS.707

6. 15-methyl-hexa-decanoyl-ACP[acyl-carrier-protein] transferase (IHPDCOATA), EC 2.3.1.180
   15-methyl-hexa-decanoyl-ACP + Coenzyme A <-> acyl carrier protein + fa11coa, Iso-C17:0 CoA Isoheptadecanoyl-CoA  (cytosol)
   Genes: Enterococcus_faecalis_KB1__.RAST.CDS.707

7. 13-methyl-tetra-decanoyl-ACP[acyl-carrier-protein] transferase (IPDCOATA), EC 2.3.1.180
   13-methyl-tetra-decanoyl-ACP + Coenzyme A <-> acyl carrier protein + fa3coa,Iso-C15:0 CoA Isopentadecanoyl-CoA  (cytosol)
   Genes: Enterococcus_faecalis_KB1__.RAST.CDS.707

8. 12-methyl-tridecanoyl-ACP[acyl-carrier-protein] transferase (ITDCOATA), EC 2.3.1.180
   12-methyl-tridecanoyl-ACP + Coenzyme A <-> acyl carrier protein + fa1coa,Iso-C14:0 CoA Isotetradecanoyl-CoA  (cytosol)
   Genes: Enterococcus_faecalis_KB1__.RAST.CDS.707

9. 3-methylbutanoyl-CoA[acyl-carrier-protein] transferase (IVCOATA), EC 2.3.1.180
   acyl carrier protein + Isovaleryl-CoA <-> 3-methylbutanoyl-ACP,isovaleryl-ACP + Coenzyme A  (cytosol)
   Genes: Enterococcus_faecalis_KB1__.RAST.CDS.707

10. hexadecanoyl-ACP[acyl-carrier-protein] transferase (PMTCOATA), EC 2.3.1.180
   Coenzyme A + Palmitoyl-ACP (n-C16:0ACP) <-> acyl carrier protein + Palmitoyl-CoA (n-C16:0CoA)  (cytosol)
   Genes: Enterococcus_faecalis_KB1__.RAST.CDS.707

11. stearyl-ACP[acyl-carrier-protein] transferase (STCOATA), EC 2.3.1.180
   Coenzyme A + Octadecanoyl-ACP (n-C18:0ACP) <-> acyl carrier protein + Stearoyl-CoA (n-C18:0CoA)  (cytosol)
   Genes: Enterococcus_faecalis_KB1__.RAST.CDS.707

12. tetradecanoyl-ACP[acyl-carrier-protein] transferase (TDCOATA), EC 2.3.1.180
   Coenzyme A + Myristoyl-ACP (n-C14:0ACP) <-> acyl carrier protein + Tetradecanoyl-CoA (n-C14:0CoA)  (cytosol)
   Genes: Enterococcus_faecalis_KB1__.RAST.CDS.707

13. myristoyl-1-acylglycerol-3-phosphate O-acyltransferase (ACOAAGPAT140), EC 2.3.1.51
   1-tetradecanoyl-sn-glycerol 3-phosphate + Tetradecanoyl-CoA (n-C14:0CoA) -> Coenzyme A + 1,2-ditetradecanoyl-sn-glycerol 3-phosphate  (cytosol)
   Genes: Enterococcus_faecalis_KB1__.RAST.CDS.2646

14. CDP-diacylglycerol synthetase (n-C14:0) (DASYN140), EC 2.7.7.41
   CTP + proton + 1,2-ditetradecanoyl-sn-glycerol 3-phosphate -> CDP-1,2-ditetradecanoylglycerol + Diphosphate  (cytosol)
   Genes: Enterococcus_faecalis_KB1__.RAST.CDS.2796

15. Phosphatidylglycerol synthase (n-C14:0) (PGSA140), EC 2.7.8.5
   CDP-1,2-ditetradecanoylglycerol + Glycerol 3-phosphate -> CMP + proton + Phosphatidylglycerophosphate (ditetradecanoyl, n-C14:0)  (cytosol)
   Genes: Enterococcus_faecalis_KB1__.RAST.CDS.211

16. stearoyl-1-acylglycerol-3-phosphate O-acyltransferase (ACOAAGPAT180), EC 2.3.1.51
   1-octadecanoyl-sn-glycerol 3-phosphate + Stearoyl-CoA (n-C18:0CoA) -> Coenzyme A + 1,2-dioctadecanoyl-sn-glycerol 3-phosphate  (cytosol)
   Genes: Enterococcus_faecalis_KB1__.RAST.CDS.2646

17. CDP-diacylglycerol synthetase (n-C18:0) (DASYN180), EC 2.7.7.41
   CTP + proton + 1,2-dioctadecanoyl-sn-glycerol 3-phosphate -> CDP-1,2-dioctadecanoylglycerol + Diphosphate  (cytosol)
   Genes: Enterococcus_faecalis_KB1__.RAST.CDS.2796

18. Phosphatidylglycerol synthase (n-C18:0) (PGSA180), EC 2.7.8.5
   CDP-1,2-dioctadecanoylglycerol + Glycerol 3-phosphate -> CMP + proton + Phosphatidylglycerophosphate (dioctadecanoyl, n-C18:0)  (cytosol)
   Genes: Enterococcus_faecalis_KB1__.RAST.CDS.211

19. phosphatidylglycerol phosphate phosphatase (n-C18:0) (PGPP180), EC 3.1.3.27
   Water + Phosphatidylglycerophosphate (dioctadecanoyl, n-C18:0) -> Phosphatidylglycerol (dioctadecanoyl, n-C18:0) + hydrogenphosphate  (cytosol)

20. stearoyl-cardiolipin synthase (CLPNS180), EC 2.7.8.-
   2 Phosphatidylglycerol (dioctadecanoyl, n-C18:0) <-> cardiolipin (tetraoctadecanoyl, n-C18:0) + Glycerol  (cytosol)
   Genes: Enterococcus_faecalis_KB1__.RAST.CDS.2000

21. myristoyl-cardiolipin synthase (CLPNS140), EC 2.7.8.-
   2 Phosphatidylglycerol (ditetradecanoyl, n-C14:0) <-> cardiolipin (tetratetradecanoyl, n-C14:0) + Glycerol  (cytosol)
   Genes: Enterococcus_faecalis_KB1__.RAST.CDS.2000

22. palmitoyl-cardiolipin synthase (CLPNS160), EC 2.7.8.-
   2 Phosphatidylglycerol (dihexadecanoyl, n-C16:0) <-> cardiolipin (tetrahexadecanoyl, n-C16:0) + Glycerol  (cytosol)
   Genes: Enterococcus_faecalis_KB1__.RAST.CDS.2000

23. anteisopentadecanoyl-cardiolipin synthase (CLPNSAI15), EC 2.7.8.-
   2 Phosphatidylglycerol (12-methyl-tetradecanoyl, anteiso-C15) <-> cardiolipin (12-methyl-tetradecanoyl, anteiso-C15) + Glycerol  (cytosol)
   Genes: Enterococcus_faecalis_KB1__.RAST.CDS.2000

24. anteisoheptadecanoyl-cardiolipin synthase (CLPNSAI17), EC 2.7.8.-
   2 Phosphatidylglycerol (14-methyl-hexadecanoyl, anteiso-C17) <-> cardiolipin (14-methyl-hexadecanoyl, anteiso-C17) + Glycerol  (cytosol)
   Genes: Enterococcus_faecalis_KB1__.RAST.CDS.2000

25. isotetradecanoyl-cardiolipin synthase (CLPNSI14), EC 2.7.8.-
   2 Phosphatidylglycerol (12-methyltridecanoyl, iso-C14) <-> cardiolipin (12-methyl-tridecanoyl, iso-C14) + Glycerol  (cytosol)
   Genes: Enterococcus_faecalis_KB1__.RAST.CDS.2000

26. isopentadecanoyl-cardiolipin synthase (CLPNSI15), EC 2.7.8.-
   2 Phosphatidylglycerol (13-methyltetradecanoyl, iso-C15) <-> cardiolipin (13-methyl-tetradecanoyl, iso-C15) + Glycerol  (cytosol)
   Genes: Enterococcus_faecalis_KB1__.RAST.CDS.2000

27. isohexadecanoyl-cardiolipin synthase (CLPNSI16), EC 2.7.8.-
   2 Phosphatidylglycerol (14-methylpentadecanoyl, iso-C16) <-> cardiolipin (14-methyl-pentadecanoyl, iso-C16) + Glycerol  (cytosol)
   Genes: Enterococcus_faecalis_KB1__.RAST.CDS.2000

28. isoheptadecanoyl-cardiolipin synthase (CLPNSI17), EC 2.7.8.-
   2 Phosphatidylglycerol (15-methyl-hexadecanoyl, iso-C17) <-> cardiolipin (15-methyl-hexadecanoyl, iso-C17) + Glycerol  (cytosol)
   Genes: Enterococcus_faecalis_KB1__.RAST.CDS.2000

29. Glycerol dehydrogenase (GLYCDx), EC 1.1.1.6
   Glycerol + Nicotinamide adenine dinucleotide -> glycerone + proton + Nicotinamide adenine dinucleotide - reduced  (cytosol)
   Genes: Enterococcus_faecalis_KB1__.RAST.CDS.1823 or Enterococcus_faecalis_KB1__.RAST.CDS.1305 or Enterococcus_faecalis_KB1__.RAST.CDS.1306 or Enterococcus_faecalis_KB1__.RAST.CDS.205

30. Glycerol Kinase (GLYK), EC 2.7.1.30
   ATP + Glycerol -> ADP + Glycerol 3-phosphate + proton  (cytosol)
   Genes: Enterococcus_faecalis_KB1__.RAST.CDS.2247

31. glycerol-3-phosphate acyltransferase (C12:0) (G3PAT120), EC 2.3.1.15
   Dodecanoyl-ACP (n-C12:0ACP) + Glycerol 3-phosphate -> 1-acyl-sn-glycerol 3-phosphate(2-) + acyl carrier protein  (cytosol)
   Genes: Enterococcus_faecalis_KB1__.RAST.CDS.163 and Enterococcus_faecalis_KB1__.RAST.CDS.2031

32. 1-tetradecanoyl-sn-glycerol 3-phosphate O-acyltransferase (n-C12:0) (AGPAT120), EC 2.3.1.51
   1-acyl-sn-glycerol 3-phosphate(2-) + Dodecanoyl-ACP (n-C12:0ACP) -> acyl carrier protein + 1,2-didodecanoyl-sn-glycerol 3-phosphate  (cytosol)
   Genes: Enterococcus_faecalis_KB1__.RAST.CDS.2646

33. CDP-diacylglycerol synthetase (n-C12:0) (DASYN120), EC 2.7.7.41
   CTP + proton + 1,2-didodecanoyl-sn-glycerol 3-phosphate -> CDP-1,2-didodecanoylglycerol + Diphosphate  (cytosol)
   Genes: Enterococcus_faecalis_KB1__.RAST.CDS.2796

34. Phosphatidylglycerol synthase (n-C12:0) (PGSA120), EC 2.7.8.5
   CDP-1,2-didodecanoylglycerol + Glycerol 3-phosphate -> CMP + proton + Phosphatidylglycerophosphate (didodecanoyl, n-C12:0)  (cytosol)
   Genes: Enterococcus_faecalis_KB1__.RAST.CDS.211

35. Lysophospholipase L1 (2-acylglycerophosphotidate, n-C12:0) (LPLIPAL1A120), EC 3.1.1.5
   1-acyl-sn-glycerol 3-phosphate(2-) + Water -> laurate + Glycerol 3-phosphate + proton  (cytosol)
   Genes: Enterococcus_faecalis_KB1__.RAST.CDS.471

36. glycerol-3-phosphate acyltransferase (C14:0) (G3PAT140), EC 2.3.1.15
   Glycerol 3-phosphate + Myristoyl-ACP (n-C14:0ACP) -> 1-tetradecanoyl-sn-glycerol 3-phosphate + acyl carrier protein  (cytosol)
   Genes: Enterococcus_faecalis_KB1__.RAST.CDS.2031 and Enterococcus_faecalis_KB1__.RAST.CDS.163

37. 1-tetradecanoyl-sn-glycerol 3-phosphate O-acyltransferase (n-C14:0) (AGPAT140), EC 2.3.1.51
   1-tetradecanoyl-sn-glycerol 3-phosphate + Myristoyl-ACP (n-C14:0ACP) -> acyl carrier protein + 1,2-ditetradecanoyl-sn-glycerol 3-phosphate  (cytosol)
   Genes: Enterococcus_faecalis_KB1__.RAST.CDS.2646

38. Lysophospholipase L1 (2-acylglycerophosphotidate, n-C14:0) (LPLIPAL1A140), EC 3.1.1.5
   1-tetradecanoyl-sn-glycerol 3-phosphate + Water -> Glycerol 3-phosphate + proton + tetradecanoate (n-C14:0)  (cytosol)
   Genes: Enterococcus_faecalis_KB1__.RAST.CDS.471

39. glycerol-3-phosphate acyltransferase (C14:1) (G3PAT141), EC 2.3.1.15
   Glycerol 3-phosphate + cis-tetradec-7-enoyl-[acyl-carrier protein] (n-C14:1) -> 1-tetradec-7-enoyl-sn-glycerol 3-phosphate + acyl carrier protein  (cytosol)
   Genes: Enterococcus_faecalis_KB1__.RAST.CDS.163 and Enterococcus_faecalis_KB1__.RAST.CDS.2031

40. 1-tetradec-7-enoyl-sn-glycerol 3-phosphate O-acyltransferase (n-C14:1) (AGPAT141), EC 2.3.1.51
   1-tetradec-7-enoyl-sn-glycerol 3-phosphate + cis-tetradec-7-enoyl-[acyl-carrier protein] (n-C14:1) -> acyl carrier protein + 1,2-ditetradec-7-enoyl-sn-glycerol 3-phosphate  (cytosol)
   Genes: Enterococcus_faecalis_KB1__.RAST.CDS.2646

41. CDP-diacylglycerol synthetase (n-C14:1) (DASYN141), EC 2.7.7.41
   CTP + proton + 1,2-ditetradec-7-enoyl-sn-glycerol 3-phosphate -> CDP-1,2-ditetradec-7-enoylglycerol + Diphosphate  (cytosol)
   Genes: Enterococcus_faecalis_KB1__.RAST.CDS.2796

42. Phosphatidylglycerol synthase (n-C14:1) (PGSA141), EC 2.7.8.5
   CDP-1,2-ditetradec-7-enoylglycerol + Glycerol 3-phosphate -> CMP + proton + Phosphatidylglycerophosphate (ditetradec-7-enoyl, n-C14:1)  (cytosol)
   Genes: Enterococcus_faecalis_KB1__.RAST.CDS.211

43. Lysophospholipase L1 (2-acylglycerophosphotidate, n-C14:1) (LPLIPAL1A141), EC 3.1.1.5
   1-tetradec-7-enoyl-sn-glycerol 3-phosphate + Water -> Glycerol 3-phosphate + proton + tetradecenoate (n-C14:1)  (cytosol)
   Genes: Enterococcus_faecalis_KB1__.RAST.CDS.471

44. glycerol-3-phosphate acyltransferase (C16:0) (G3PAT160), EC 2.3.1.15
   Glycerol 3-phosphate + Palmitoyl-ACP (n-C16:0ACP) -> 1-hexadecanoyl-sn-glycerol 3-phosphate + acyl carrier protein  (cytosol)
   Genes: Enterococcus_faecalis_KB1__.RAST.CDS.2031 and Enterococcus_faecalis_KB1__.RAST.CDS.163

45. palmitoyl-1-acylglycerol-3-phosphate O-acyltransferase (ACOAAGPAT160), EC 2.3.1.51
   1-hexadecanoyl-sn-glycerol 3-phosphate + Palmitoyl-CoA (n-C16:0CoA) -> Coenzyme A + 1,2-dihexadecanoyl-sn-glycerol 3-phosphate  (cytosol)
   Genes: Enterococcus_faecalis_KB1__.RAST.CDS.2646

46. CDP-diacylglycerol synthetase (n-C16:0) (DASYN160), EC 2.7.7.41
   CTP + proton + 1,2-dihexadecanoyl-sn-glycerol 3-phosphate -> CDP-1,2-dihexadecanoylglycerol + Diphosphate  (cytosol)
   Genes: Enterococcus_faecalis_KB1__.RAST.CDS.2796

47. Phosphatidylglycerol synthase (n-C16:0) (PGSA160), EC 2.7.8.5
   CDP-1,2-dihexadecanoylglycerol + Glycerol 3-phosphate -> CMP + proton + Phosphatidylglycerophosphate (dihexadecanoyl, n-C16:0)  (cytosol)
   Genes: Enterococcus_faecalis_KB1__.RAST.CDS.211

48. 1-hexadecanoyl-sn-glycerol 3-phosphate O-acyltransferase (n-C16:0) (AGPAT160), EC 2.3.1.51
   1-hexadecanoyl-sn-glycerol 3-phosphate + Palmitoyl-ACP (n-C16:0ACP) -> acyl carrier protein + 1,2-dihexadecanoyl-sn-glycerol 3-phosphate  (cytosol)
   Genes: Enterococcus_faecalis_KB1__.RAST.CDS.2646

49. Lysophospholipase L1 (2-acylglycerophosphotidate, n-C16:0) (LPLIPAL1A160), EC 3.1.1.5
   1-hexadecanoyl-sn-glycerol 3-phosphate + Water -> Glycerol 3-phosphate + proton + Hexadecanoate (n-C16:0)  (cytosol)
   Genes: Enterococcus_faecalis_KB1__.RAST.CDS.471

50. glycerol-3-phosphate acyltransferase (C16:1) (G3PAT161), EC 2.3.1.15
   Glycerol 3-phosphate + cis-hexadec-9-enoyl-[acyl-carrier protein] (n-C16:1) -> 1-hexadec-9-enoyl-sn-glycerol 3-phosphate + acyl carrier protein  (cytosol)
   Genes: Enterococcus_faecalis_KB1__.RAST.CDS.163 and Enterococcus_faecalis_KB1__.RAST.CDS.2031

51. 1-hexadec-7-enoyl-sn-glycerol 3-phosphate O-acyltransferase (n-C16:1) (AGPAT161), EC 2.3.1.51
   1-hexadec-9-enoyl-sn-glycerol 3-phosphate + cis-hexadec-9-enoyl-[acyl-carrier protein] (n-C16:1) -> acyl carrier protein + 1,2-dihexadec-9-enoyl-sn-glycerol 3-phosphate  (cytosol)
   Genes: Enterococcus_faecalis_KB1__.RAST.CDS.2646

52. CDP-diacylglycerol synthetase (n-C16:1) (DASYN161), EC 2.7.7.41
   CTP + proton + 1,2-dihexadec-9-enoyl-sn-glycerol 3-phosphate -> CDP-1,2-dihexadec-9-enoylglycerol + Diphosphate  (cytosol)
   Genes: Enterococcus_faecalis_KB1__.RAST.CDS.2796

53. Phosphatidylglycerol synthase (n-C16:1) (PGSA161), EC 2.7.8.5
   CDP-1,2-dihexadec-9-enoylglycerol + Glycerol 3-phosphate -> CMP + proton + Phosphatidylglycerophosphate (dihexadec-9-enoyl, n-C16:1)  (cytosol)
   Genes: Enterococcus_faecalis_KB1__.RAST.CDS.211

54. Lysophospholipase L1 (2-acylglycerophosphotidate, n-C16:1) (LPLIPAL1A161), EC 3.1.1.5
   1-hexadec-9-enoyl-sn-glycerol 3-phosphate + Water -> Glycerol 3-phosphate + proton + Hexadecenoate (n-C16:1)  (cytosol)
   Genes: Enterococcus_faecalis_KB1__.RAST.CDS.471

55. glycerol-3-phosphate acyltransferase (C18:0) (G3PAT180), EC 2.3.1.15
   Glycerol 3-phosphate + Octadecanoyl-ACP (n-C18:0ACP) -> 1-octadecanoyl-sn-glycerol 3-phosphate + acyl carrier protein  (cytosol)
   Genes: Enterococcus_faecalis_KB1__.RAST.CDS.2031 and Enterococcus_faecalis_KB1__.RAST.CDS.163

56. 1-octadecanoyl-sn-glycerol 3-phosphate O-acyltransferase (n-C18:0) (AGPAT180), EC 2.3.1.51
   1-octadecanoyl-sn-glycerol 3-phosphate + Octadecanoyl-ACP (n-C18:0ACP) -> acyl carrier protein + 1,2-dioctadecanoyl-sn-glycerol 3-phosphate  (cytosol)
   Genes: Enterococcus_faecalis_KB1__.RAST.CDS.2646

57. Lysophospholipase L1 (2-acylglycerophosphotidate, n-C18:0) (LPLIPAL1A180), EC 3.1.1.5
   1-octadecanoyl-sn-glycerol 3-phosphate + Water -> Glycerol 3-phosphate + proton + octadecanoate (n-C18:0)  (cytosol)
   Genes: Enterococcus_faecalis_KB1__.RAST.CDS.471

58. glycerol-3-phosphate acyltransferase (C18:1) (G3PAT181), EC 2.3.1.15
   Glycerol 3-phosphate + cis-octadec-11-enoyl-[acyl-carrier protein] (n-C18:1) -> 1-octadec-11-enoyl-sn-glycerol 3-phosphate + acyl carrier protein  (cytosol)
   Genes: Enterococcus_faecalis_KB1__.RAST.CDS.2031 and Enterococcus_faecalis_KB1__.RAST.CDS.163

59. 1-octadec-7-enoyl-sn-glycerol 3-phosphate O-acyltransferase (n-C18:1) (AGPAT181), EC 2.3.1.51
   1-octadec-11-enoyl-sn-glycerol 3-phosphate + cis-octadec-11-enoyl-[acyl-carrier protein] (n-C18:1) -> acyl carrier protein + 1,2-dioctadec-11-enoyl-sn-glycerol 3-phosphate  (cytosol)
   Genes: Enterococcus_faecalis_KB1__.RAST.CDS.2646

60. CDP-diacylglycerol synthetase (n-C18:1) (DASYN181), EC 2.7.7.41
   CTP + proton + 1,2-dioctadec-11-enoyl-sn-glycerol 3-phosphate -> CDP-1,2-dioctadec-11-enoylglycerol + Diphosphate  (cytosol)
   Genes: Enterococcus_faecalis_KB1__.RAST.CDS.2796

61. Phosphatidylglycerol synthase (n-C18:1) (PGSA181), EC 2.7.8.5
   CDP-1,2-dioctadec-11-enoylglycerol + Glycerol 3-phosphate -> CMP + proton + Phosphatidylglycerophosphate (dioctadec-11-enoyl, n-C18:1)  (cytosol)
   Genes: Enterococcus_faecalis_KB1__.RAST.CDS.211

62. Lysophospholipase L1 (2-acylglycerophosphotidate, n-C18:1) (LPLIPAL1A181), EC 3.1.1.5
   1-octadec-11-enoyl-sn-glycerol 3-phosphate + Water -> Glycerol 3-phosphate + proton + octadecenoate (n-C18:1)  (cytosol)
   Genes: Enterococcus_faecalis_KB1__.RAST.CDS.471

63. anteisopentadecanoyl-glycerol-3-phosphate O-acyltransferase (G3PATAI15), EC 2.3.1.15
   fa4coa,Anteiso-C15:0 CoA Anteisopentadecanoyl-CoA + Glycerol 3-phosphate + proton -> 1-anteisopentadecanoyl-sn-glycerol 3-phosphate (12-methyl-tetradecanoyl, anteiso-C15) + Coenzyme A  (cytosol)
   Genes: Enterococcus_faecalis_KB1__.RAST.CDS.163 and Enterococcus_faecalis_KB1__.RAST.CDS.2031

64. anteisopentadecanoyl-1-acylglycerol-3-phosphate O-acyltransferase (ACOAAGPATAI15), EC 2.3.1.51
   1-anteisopentadecanoyl-sn-glycerol 3-phosphate (12-methyl-tetradecanoyl, anteiso-C15) + fa4coa,Anteiso-C15:0 CoA Anteisopentadecanoyl-CoA -> Coenzyme A + proton + 1,2-dianteisopentadecanoyl-sn-glycerol 3-phosphate (12-methyl-tetradecanoyl, anteiso-C15)  (cytosol)
   Genes: Enterococcus_faecalis_KB1__.RAST.CDS.2646

65. anteisopentadecanoyl-phosphatidate cytidylyltransferase (DASYNAI15), EC 2.7.7.41
   CTP + proton + 1,2-dianteisopentadecanoyl-sn-glycerol 3-phosphate (12-methyl-tetradecanoyl, anteiso-C15) -> CDP-1,2-dianteisopentadecanoylglycerol (12-methyl-tetradecanoyl, anteiso-C15) + Diphosphate  (cytosol)
   Genes: Enterococcus_faecalis_KB1__.RAST.CDS.2796

66. anteisopentadecanoyl-CDPdiacylglycerolsn-glycerol-3-phosphate 3-phosphatidyltransferase (PGSAAI15), EC 2.7.8.5
   CDP-1,2-dianteisopentadecanoylglycerol (12-methyl-tetradecanoyl, anteiso-C15) + Glycerol 3-phosphate -> CMP + proton + Phosphatidylglycerophosphate (12-methyl-tetradecanoyl, anteiso-C15)  (cytosol)
   Genes: Enterococcus_faecalis_KB1__.RAST.CDS.211

67. anteisoheptadecanoyl-glycerol-3-phosphate O-acyltransferase (G3PATAI17), EC 2.3.1.15
   fa12coa,Anteiso-C17:0 CoA Anteisoheptadecanoyl-CoA + Glycerol 3-phosphate -> 1-anteisoheptadecanoyl-sn-glycerol 3-phosphate (14-methyl-hexadecanoyl, anteiso-C17) + Coenzyme A  (cytosol)
   Genes: Enterococcus_faecalis_KB1__.RAST.CDS.163 and Enterococcus_faecalis_KB1__.RAST.CDS.2031

68. anteisoheptadecanoyl-1-acylglycerol-3-phosphate O-acyltransferase (ACOAAGPATAI17), EC 2.3.1.51
   1-anteisoheptadecanoyl-sn-glycerol 3-phosphate (14-methyl-hexadecanoyl, anteiso-C17) + fa12coa,Anteiso-C17:0 CoA Anteisoheptadecanoyl-CoA -> Coenzyme A + 1,2-dianteisoheptadecanoyl-sn-glycerol 3-phosphate (14-methyl-hexadecanoyl, anteiso-C17)  (cytosol)
   Genes: Enterococcus_faecalis_KB1__.RAST.CDS.2646

69. anteisoheptadecanoyl-phosphatidate cytidylyltransferase (DASYNAI17), EC 2.7.7.41
   CTP + proton + 1,2-dianteisoheptadecanoyl-sn-glycerol 3-phosphate (14-methyl-hexadecanoyl, anteiso-C17) -> CDP-1,2-dianteisoheptadecanoylglycerol (14-methyl-hexadecanoyl, anteiso-C17) + Diphosphate  (cytosol)
   Genes: Enterococcus_faecalis_KB1__.RAST.CDS.2796

70. anteisoheptadecanoyl-CDPdiacylglycerolsn-glycerol-3-phosphate 3-phosphatidyltransferase (PGSAAI17), EC 2.7.8.5
   CDP-1,2-dianteisoheptadecanoylglycerol (14-methyl-hexadecanoyl, anteiso-C17) + Glycerol 3-phosphate -> CMP + proton + Phosphatidylglycerophosphate (14-methyl-hexadecanoyl, anteiso-C17)  (cytosol)
   Genes: Enterococcus_faecalis_KB1__.RAST.CDS.211

71. anteisoheptadecanoyl-Phosphatidylglycerophosphate phosphohydrolase (PGPPAI17), EC 3.1.3.27
   Water + Phosphatidylglycerophosphate (14-methyl-hexadecanoyl, anteiso-C17) -> Phosphatidylglycerol (14-methyl-hexadecanoyl, anteiso-C17) + hydrogenphosphate  (cytosol)

72. anteisoheptadecanoyl-CDPdiacylglycerol-serine O-phosphatidyltransferase (PSSAAI17), EC 2.7.8.8
   CDP-1,2-dianteisoheptadecanoylglycerol (14-methyl-hexadecanoyl, anteiso-C17) + L-serine -> CMP + proton + Phosphatidylserine (14-methyl-hexadecanoyl, anteiso-C17)  (cytosol)

73. anteisoheptadecanoyl-phosphatidylserine decarboxylase (PSDAI17), EC 4.1.1.65
   proton + Phosphatidylserine (14-methyl-hexadecanoyl, anteiso-C17) -> Carbon dioxide + Phosphatidylethanolamine (14-methyl-hexadecanoyl, anteiso-C17)  (cytosol)

74. isotetradecanoyl-glycerol-3-phosphate O-acyltransferase (G3PATI14), EC 2.3.1.15
   Glycerol 3-phosphate + proton + fa1coa,Iso-C14:0 CoA Isotetradecanoyl-CoA -> 1-isotetradecanoyl-sn-glycerol 3-phosphate (12-methyl-tridecanoyl, iso-C14) + Coenzyme A  (cytosol)
   Genes: Enterococcus_faecalis_KB1__.RAST.CDS.2031 and Enterococcus_faecalis_KB1__.RAST.CDS.163

75. isotetradecanoyl-1-acylglycerol-3-phosphate O-acyltransferase (ACOAAGPATI14), EC 2.3.1.51
   1-isotetradecanoyl-sn-glycerol 3-phosphate (12-methyl-tridecanoyl, iso-C14) + fa1coa,Iso-C14:0 CoA Isotetradecanoyl-CoA -> Coenzyme A + proton + 1,2-diisotetradecanoyl-sn-glycerol 3-phosphate (12-methyl-tridecanoyl, iso-C14)  (cytosol)
   Genes: Enterococcus_faecalis_KB1__.RAST.CDS.2646

76. isotetradecanoyl-phosphatidate cytidylyltransferase (DASYNI14), EC 2.7.7.41
   CTP + proton + 1,2-diisotetradecanoyl-sn-glycerol 3-phosphate (12-methyl-tridecanoyl, iso-C14) -> CDP-1,2-diisotetradecanoylglycerol (12-methyl-tridecanoyl, iso-C14) + Diphosphate  (cytosol)
   Genes: Enterococcus_faecalis_KB1__.RAST.CDS.2796